Organism: Nyctereutes procyonoides. Proteins placed by automatic annotation (unreviewed entries).

Sub-pathway: AMP from IMP
Step 1 of 2: adenylosuccinate synthase (EC 6.3.4.4). Genes: ADSS (NYPRO_LOCUS7442, A0A811YH22), ADSSL1 (NYPRO_LOCUS21278, A0A811ZIJ3)
  IMP + L-aspartate + GTP = N(6)-(1,2-dicarboxyethyl)-AMP + GDP + phosphate + 2 H(+) [RHEA:15753]
Step 2 of 2: adenylosuccinate lyase (EC 4.3.2.2). Genes: NYPRO_LOCUS9907 (A0A811YI06)
  (2S)-2-[5-amino-1-(5-phospho-beta-D-ribosyl)imidazole-4-carboxamido]succinate = 5-amino-1-(5-phospho-beta-D-ribosyl)imidazole-4-carboxamide + fumarate [RHEA:23920]
  N(6)-(1,2-dicarboxyethyl)-AMP = fumarate + AMP [RHEA:16853]

Pathway: AMP biosynthesis via de novo pathway (purine metabolism) in Nyctereutes procyonoides.
